Isoleucine, leucine, valine biosynthesis in Aliiroseovarius crassostreae S044

Genome GCF_025137635.1 (Alphaproteobacteria); 11 of 11 orthologous groups present.

- IlvA, Threonine deaminase (COG1171; EC 4.3.1.19): K3J57_RS11055 (WP_259795869.1, 326 aa), K3J57_RS12540 (WP_259796149.1, 306 aa), K3J57_RS13525 (WP_259796312.1, 338 aa), K3J57_RS13755 (WP_259773439.1, 415 aa), K3J57_RS15880 (WP_259797886.1, 397 aa)
  L-threonine = 2-oxobutanoate + NH4(+)
- IlvB, Acetolactate synthase large subunit (COG0028; EC 2.2.1.6): K3J57_RS00130 (WP_259792978.1, 597 aa), K3J57_RS00295 (WP_259793103.1, 540 aa), K3J57_RS04275 (WP_259786454.1, 591 aa), K3J57_RS07495 (WP_173486985.1, 584 aa), K3J57_RS10210 (WP_259795691.1, 537 aa)
  2 pyruvate + H(+) = (2S)-2-acetolactate + CO2
- IlvH, Acetolactate synthase small subunit (COG0440; EC 2.2.1.6): K3J57_RS07500 (WP_173486984.1, 187 aa)
  2 pyruvate + H(+) = (2S)-2-acetolactate + CO2
- IlvC, Ketol-acid reductoisomerase (COG0059; EC 1.1.1.86): K3J57_RS10150 (WP_259774025.1, 340 aa)
  (1) (2R)-2,3-dihydroxy-3-methylbutanoate + NADP(+) = (2S)-2-acetolactate + NADPH + H(+). (2) (2R,3R)-2,3-dihydroxy-3-methylpentanoate + NADP(+) = (S)-2-ethyl-2-hydroxy-3-oxobutanoate + NADPH + H(+)
- IlvD, Dihydroxyacid dehydratase (COG0129; EC 4.2.1.9): K3J57_RS07160 (WP_259797669.1, 603 aa), K3J57_RS14535 (WP_259792776.1, 611 aa)
  (2R)-2,3-dihydroxy-3-methylbutanoate = 3-methyl-2-oxobutanoate + H2O
- LeuA, Isopropylmalate synthase (COG0119; EC 2.3.3.13): K3J57_RS02470 (WP_259786996.1, 513 aa), K3J57_RS07175 (WP_259794722.1, 539 aa), K3J57_RS08480 (WP_259795395.1, 285 aa)
  3-methyl-2-oxobutanoate + acetyl-CoA + H2O = (2S)-2-isopropylmalate + CoA + H(+)
- LeuC, 3-isopropylmalate dehydratase large subunit (COG0065; EC 4.2.1.33): K3J57_RS12660 (WP_259775982.1, 469 aa)
  (2R,3S)-3-isopropylmalate = (2S)-2-isopropylmalate
- LeuD, 3-isopropylmalate dehydratase small subunit (COG0066; EC 4.2.1.33): K3J57_RS12665 (WP_259796176.1, 201 aa)
  (2R,3S)-3-isopropylmalate = (2S)-2-isopropylmalate
- IlvE, Branched-chain amino acid aminotransferase (COG0115; EC 2.6.1.42): K3J57_RS10465 (WP_259795748.1, 291 aa), K3J57_RS11335 (WP_259795964.1, 222 aa), K3J57_RS12110 (WP_173484808.1, 284 aa), K3J57_RS14810 (WP_173486095.1, 288 aa)
  L-leucine + 2-oxoglutarate = 4-methyl-2-oxopentanoate + L-glutamate
- AspB, Alanine aminotransferase (COG0436; EC 2.6.1.2): K3J57_RS04390 (WP_259797250.1, 400 aa), K3J57_RS05280 (WP_259794322.1, 393 aa), K3J57_RS05415 (WP_259786625.1, 383 aa), K3J57_RS07085 (WP_259797667.1, 391 aa), K3J57_RS13265 (WP_259796268.1, 393 aa)
  L-alanine + 2-oxoglutarate = pyruvate + L-glutamate
- TyrB, Aromatic amino acid transferase (COG1448; EC 2.6.1.57): K3J57_RS11820 (WP_259791983.1, 394 aa)
  an aromatic L-alpha-amino acid + 2-oxoglutarate = an aromatic oxo-acid + L-glutamate
